Pathway: O-Antigen nucleotide sugar biosynthesis - Flavobacterium branchiophilum
KEGG pathway fbr00541
Organism: Flavobacterium branchiophilum (Prokaryotes > Bacteria > Bacteroidota > Flavobacterium)
Genes are placed on KEGG's reference pathway by orthology. The organism may not use every step.
Only part of this genome's gene assignments is listed here.
Class: Metabolism > Glycan biosynthesis and metabolism

CMP-KDO biosynthesis, ribulose-5P => CMP-KDO (module M00063, complete in this genome):
1. D-Ribulose 5-phosphate <=> D-Arabinose 5-phosphate. D-Arabinose 5-phosphate <=> D-Ribulose 5-phosphate (R01530, EC 5.3.1.13). Catalysed by arabinose-5-phosphate isomerase: kdsD (FBFL15_1909).
2. D-Arabinose 5-phosphate => 3-Deoxy-D-manno-octulosonate 8-phosphate. 3-Deoxy-D-manno-octulosonate 8-phosphate + Orthophosphate <=> Phosphoenolpyruvate + D-Arabinose 5-phosphate + H2O (R03254, EC 2.5.1.55). Catalysed by 2-dehydro-3-deoxyphosphooctonate aldolase (KDO 8-P synthase): kdsA (FBFL15_1210).
3. 3-Deoxy-D-manno-octulosonate 8-phosphate => 3-Deoxy-D-manno-octulosonate. 3-Deoxy-D-manno-octulosonate 8-phosphate + H2O <=> 3-Deoxy-D-manno-octulosonate + Orthophosphate (R03350, EC 3.1.3.45). Catalysed by 3-deoxy-D-manno-octulosonate 8-phosphate phosphatase (KDO 8-P phosphatase): kdsC (FBFL15_1687).
4. 3-Deoxy-D-manno-octulosonate => CMP-3-deoxy-D-manno-octulosonate. CTP + 3-Deoxy-D-manno-octulosonate <=> Diphosphate + CMP-3-deoxy-D-manno-octulosonate (R03351, EC 2.7.7.38). Catalysed by 3-deoxy-manno-octulosonate cytidylyltransferase (CMP-KDO synthetase): kdsB (FBFL15_1358).

UDP-L-FucNAc biosynthesis, UDP-GlcNAc => UDP-L-FucNAc (module M00923, complete in this genome):
1. UDP-N-acetyl-alpha-D-glucosamine => UDP-2-acetamido-2,6-dideoxy-beta-L-arabino-hexos-4-ulose. UDP-N-acetyl-alpha-D-glucosamine <=> UDP-2-acetamido-2,6-dideoxy-beta-L-arabino-hexos-4-ulose + H2O (R09697, EC 4.2.1.115). Catalysed by UDP-N-acetylglucosamine 4,6-dehydratase: fnlA (FBFL15_1031).
2. UDP-2-acetamido-2,6-dideoxy-beta-L-arabino-hexos-4-ulose <=> UDP-2-acetamido-2,6-dideoxy-beta-L-lyxo-4-hexulose (R12553, EC 1.1.1.367). Catalysed by UDP-2-acetamido-2,6-beta-L-arabino-hexul-4-ose reductase: fnlB (FBFL15_1033).
3. UDP-2-acetamido-2,6-dideoxy-beta-L-lyxo-4-hexulose => UDP-2-acetamido-2,6-dideoxy-beta-L-talose. UDP-2-acetamido-2,6-dideoxy-beta-L-lyxo-4-hexulose + NADPH + H+ <=> UDP-2-acetamido-2,6-dideoxy-beta-L-talose + NADP+ (R12552, EC 1.1.1.367). Catalysed by UDP-2-acetamido-2,6-beta-L-arabino-hexul-4-ose reductase: fnlB.
4. UDP-2-acetamido-2,6-dideoxy-beta-L-talose <=> UDP-N-acetyl-beta-L-fucosamine (R10676, EC 5.1.3.28). Catalysed by UDP-N-acetyl-L-fucosamine synthase: fnlC (FBFL15_1034).

UDP-GalNAcA biosynthesis, UDP-GlcNAc => UDP-GalNAcA (module M01036, complete in this genome):
1. UDP-N-acetyl-alpha-D-glucosamine => UDP-N-acetyl-2-amino-2-deoxy-D-glucuronate. UDP-N-acetyl-alpha-D-glucosamine + 2 NAD+ + H2O <=> UDP-N-acetyl-2-amino-2-deoxy-D-glucuronate + 2 NADH + 2 H+ (R00421, EC 1.1.1.136). Catalysed by UDP-N-acetyl-D-glucosamine/UDP-N-acetyl-D-galactosamine dehydrogenase: wbpO (FBFL15_0740).
2. UDP-N-acetyl-2-amino-2-deoxy-D-glucuronate <=> UDP-N-acetyl-D-galactosaminuronic acid (R08706, EC 5.1.3.45). Catalysed by UDP-N-acetylglucosamine/UDP-N-acetyl-alpha-D-glucosaminouronate 4-epimerase: FBFL15_2484.
3. From the substrate of step 1: UDP-N-acetyl-alpha-D-glucosamine <=> UDP-N-acetyl-D-galactosamine (R00418, EC 5.1.3.7). Catalysed by UDP-N-acetylglucosamine/UDP-N-acetyl-alpha-D-glucosaminouronate 4-epimerase: FBFL15_2484.
4. UDP-N-acetyl-D-galactosamine => UDP-N-acetyl-D-galactosaminuronic acid. UDP-N-acetyl-D-galactosamine + 2 NAD+ + H2O <=> UDP-N-acetyl-D-galactosaminuronic acid + 2 NADH + 2 H+ (R06894, EC 1.1.1.-). Catalysed by UDP-N-acetyl-D-glucosamine/UDP-N-acetyl-D-galactosamine dehydrogenase: wbpO.

dTDP-L-Rha biosynthesis, Glc-1P => dTDP-L-Rha (module M00793, complete in this genome):
1. D-Glucose 1-phosphate => dTDP-glucose. dTTP + D-Glucose 1-phosphate <=> Diphosphate + dTDP-glucose (R02328, EC 2.7.7.24). Catalysed by glucose-1-phosphate thymidylyltransferase: FBFL15_0015, rmlA (FBFL15_2985).
2. dTDP-glucose => dTDP-4-oxo-6-deoxy-D-glucose. Reaction R06513.
3. dTDP-4-oxo-6-deoxy-D-glucose <=> dTDP-4-dehydro-beta-L-rhamnose (R06514, EC 5.1.3.13). Catalysed by dTDP-4-dehydrorhamnose 3,5-epimerase: rmlC (FBFL15_2984).
4. dTDP-4-dehydro-beta-L-rhamnose => dTDP-L-rhamnose. dTDP-L-rhamnose + NADP+ <=> dTDP-4-dehydro-beta-L-rhamnose + NADPH + H+ (R02777, EC 1.1.1.133). Catalysed by dTDP-4-dehydrorhamnose reductase: rmlD (FBFL15_2983).

GDP-L-Fuc biosynthesis, GDP-Man => GDP-L-Fuc (module M01016, complete in this genome):
1. GDP-mannose => GDP-4-dehydro-6-deoxy-D-mannose. GDP-mannose <=> GDP-4-dehydro-6-deoxy-D-mannose + H2O (R00888, EC 4.2.1.47). Catalysed by GDPmannose 4,6-dehydratase: gmd (FBFL15_3035).
2. GDP-4-dehydro-6-deoxy-D-mannose => GDP-L-fucose. GDP-L-fucose + NADP+ <=> GDP-4-dehydro-6-deoxy-D-mannose + NADPH + H+ (R05692, EC 1.1.1.271). Catalysed by GDP-L-fucose synthase: fcl (FBFL15_3034).

CDP-Abe biosynthesis, Glc-1P => CDP-Abe (module M01030, partly present):
1. D-Glucose 1-phosphate <=> CDP-glucose. CTP + D-Glucose 1-phosphate <=> Diphosphate + CDP-glucose (R00956, EC 2.7.7.33). Catalysed by glucose-1-phosphate cytidylyltransferase: rfbF (FBFL15_0751).
2. CDP-glucose => CDP-4-dehydro-6-deoxy-D-glucose. CDP-glucose <=> CDP-4-dehydro-6-deoxy-D-glucose + H2O (R02426, EC 4.2.1.45). Catalysed by CDP-glucose 4,6-dehydratase: rfbG (FBFL15_0752).
3. CDP-4-dehydro-6-deoxy-D-glucose => CDP-4-dehydro-3,6-dideoxy-D-glucose. CDP-4-dehydro-3,6-dideoxy-D-glucose + NAD+ + H2O <=> CDP-4-dehydro-6-deoxy-D-glucose + NADH + H+ (R03391, EC 1.17.1.1). Catalysed by CDP-4-dehydro-6-deoxyglucose reductase, E1: rfbH (FBFL15_0753). Alternatively: CDP-4-dehydro-3,6-dideoxy-D-glucose + NADP+ + H2O <=> CDP-4-dehydro-6-deoxy-D-glucose + NADPH + H+ (R03392, EC 1.17.1.1). Catalysed by CDP-4-dehydro-6-deoxyglucose reductase, E1: rfbH.
4. CDP-4-dehydro-3,6-dideoxy-D-glucose => CDP-abequose. Reaction R08711.

Further reactions:
* UDP-glucose => UDP-glucuronate. UDP-glucose + H2O + 2 NAD+ <=> UDP-glucuronate + 2 NADH + 2 H+ (R00286, EC 1.1.1.22). Catalysed by UDPglucose 6-dehydrogenase: ugd (FBFL15_0737).
* UDP-2-acetamido-2-deoxy-alpha-D-ribo-hex-3-uluronate => UDP-2-acetamido-3-amino-2,3-dideoxy-alpha-D-glucuronate. UDP-2-acetamido-2-deoxy-alpha-D-ribo-hex-3-uluronate + L-Glutamate <=> UDP-2-acetamido-3-amino-2,3-dideoxy-alpha-D-glucuronate + 2-Oxoglutarate (R10141, EC 2.6.1.98). Catalysed by UDP-2-acetamido-2-deoxy-ribo-hexuluronate aminotransferase: porR (FBFL15_0441).
* UDP-N-acetyl-alpha-D-glucosamine <=> UDP-N-acetyl-D-mannosamine (R00420, EC 5.1.3.14). Catalysed by UDP-N-acetylglucosamine 2-epimerase (non-hydrolysing): wecB (FBFL15_1577).
* D-Mannose 1-phosphate <=> GDP-mannose. GTP + D-Mannose 1-phosphate <=> Diphosphate + GDP-mannose (R00885, EC 2.7.7.13). Catalysed by mannose-1-phosphate guanylyltransferase: manC (FBFL15_0581).

Modules complete in this genome:
* CMP-KDO biosynthesis, ribulose-5P => CMP-KDO (M00063)
* dTDP-L-Rha biosynthesis, Glc-1P => dTDP-L-Rha (M00793)
* UDP-L-FucNAc biosynthesis, UDP-GlcNAc => UDP-L-FucNAc (M00923)
* GDP-L-Fuc biosynthesis, GDP-Man => GDP-L-Fuc (M01016)
* UDP-GalNAcA biosynthesis, UDP-GlcNAc => UDP-GalNAcA (M01036)
